EMBL GEMs Microbacteriaceae bacterium Alg239 V181: Cell Envelope Biosynthesis
Organism: Microbacteriaceae bacterium Alg239 V181
103 reactions and 37 genes.
The model file names no subsystems; reactions are grouped by the subsystem or pathway that their identifiers have in BiGG, VMH, KEGG or MetaCyc, so a group may be only a fragment of its pathway.

reaction | equation | compartment | EC | gene rule | PMID
3OAR40: 3-oxoacyl-[acyl-carrier-protein] reductase (n-C4:0) | Acetoacetyl-ACP + H+ + NADPH <=> (3R)-3-Hydroxyacyl-[acyl-carrier protein] + NADP+ | cytosol | 1.1.1.100 | WP_071044642.1 or WP_071044995.1 or WP_071045437.1 | -
3HAD40: 3-hydroxyacyl-[acyl-carrier-protein] dehydratase (n-C4:0) | (3R)-3-Hydroxyacyl-[acyl-carrier protein] => But-2-enoyl-[acyl-carrier protein] + H2O | cytosol | 4.2.1.58 | - | -
EAR40x: Enoyl-[acyl-carrier-protein] reductase (NADH) (n-C4:0) | But-2-enoyl-[acyl-carrier protein] + H+ + NADH => Butyryl-ACP (n-C4:0ACP) + NAD+ | cytosol | 2.3.1.- | - | -
3OAS60: 3-oxoacyl-[acyl-carrier-protein] synthase (n-C6:0) | Butyryl-ACP (n-C4:0ACP) + H+ + Malonyl-[acyl-carrier protein] => 3-Oxohexanoyl-[acyl-carrier protein] + Acyl carrier protein + CO2 | cytosol | 2.3.1.86 | WP_071043423.1 or WP_071045390.1 | -
3OAR60: 3-oxoacyl-[acyl-carrier-protein] reductase (n-C6:0) | 3-Oxohexanoyl-[acyl-carrier protein] + H+ + NADPH <=> (R)-3-Hydroxyhexanoyl-[acyl-carrier protein] + NADP+ | cytosol | 2.3.1.86 | WP_071044642.1 or WP_071044995.1 or WP_071045437.1 | -
3HAD60: 3-hydroxyacyl-[acyl-carrier-protein] dehydratase (n-C6:0) | (R)-3-Hydroxyhexanoyl-[acyl-carrier protein] => H2O + Trans-Hex-2-enoyl-[acyl-carrier protein] | cytosol | 4.2.1.59 | - | -
EAR60x: Enoyl-[acyl-carrier-protein] reductase (NADH) (n-C6:0) | H+ + NADH + Trans-Hex-2-enoyl-[acyl-carrier protein] => Hexanoyl-ACP (n-C6:0ACP) + NAD+ | cytosol | 2.3.1.- | - | -
3OAS80: 3-oxoacyl-[acyl-carrier-protein] synthase (n-C8:0) | H+ + Hexanoyl-ACP (n-C6:0ACP) + Malonyl-[acyl-carrier protein] => 3-Oxooctanoyl-[acyl-carrier protein] + Acyl carrier protein + CO2 | cytosol | 2.3.1.86 | WP_071043423.1 or WP_071045390.1 | -
3OAR80: 3-oxoacyl-[acyl-carrier-protein] reductase (n-C8:0) | 3-Oxooctanoyl-[acyl-carrier protein] + H+ + NADPH <=> (R)-3-Hydroxyoctanoyl-[acyl-carrier protein] + NADP+ | cytosol | 2.3.1.86 | WP_071044642.1 or WP_071044995.1 or WP_071045437.1 | -
AACPS1: Acyl-[acyl-carrier-protein] synthetase (n-C14:0) | Acyl carrier protein + ATP + Tetradecanoate (n-C14:0) => AMP + Myristoyl-ACP (n-C14:0ACP) + Diphosphate | cytosol | 6.2.1.20 | WP_071043979.1 or WP_071045421.1 | -
3OAS160: 3-oxoacyl-[acyl-carrier-protein] synthase (n-C16:0) | H+ + Malonyl-[acyl-carrier protein] + Myristoyl-ACP (n-C14:0ACP) => 3-Oxohexadecanoyl-[acyl-carrier protein] + Acyl carrier protein + CO2 | cytosol | 2.3.1.86 | WP_071043423.1 or WP_071045390.1 | -
3OAR160: 3-oxoacyl-[acyl-carrier-protein] reductase (n-C16:0) | 3-Oxohexadecanoyl-[acyl-carrier protein] + H+ + NADPH <=> R-3-hydroxypalmitoyl-[acyl-carrier protein] + NADP+ | cytosol | 2.3.1.86 | WP_071044642.1 or WP_071044995.1 or WP_071045437.1 | -
3HAD160: 3-hydroxyacyl-[acyl-carrier-protein] dehydratase (n-C16:0) | R-3-hydroxypalmitoyl-[acyl-carrier protein] => H2O + Trans-Hexadec-2-enoyl-[acyl-carrier protein] | cytosol | 4.2.1.59 | - | -
EAR160x: Enoyl-[acyl-carrier-protein] reductase (NADH) (n-C16:0) | H+ + NADH + Trans-Hexadec-2-enoyl-[acyl-carrier protein] => NAD+ + Palmitoyl-ACP (n-C16:0ACP) | cytosol | 1.3.1.9 | - | -
3OAS180: 3-oxoacyl-[acyl-carrier-protein] synthase (n-C18:0) | H+ + Malonyl-[acyl-carrier protein] + Palmitoyl-ACP (n-C16:0ACP) => 3-Oxooctadecanoyl-[acyl-carrier protein] + Acyl carrier protein + CO2 | cytosol | 2.3.1.41 | WP_071043423.1 or WP_071045390.1 | -
3OAR180: 3-oxoacyl-[acyl-carrier-protein] reductase (n-C18:0) | 3-Oxooctadecanoyl-[acyl-carrier protein] + H+ + NADPH <=> (R)-3-Hydroxyoctadecanoyl-[acyl-carrier protein] + NADP+ | cytosol | 1.1.1.100 | WP_071044642.1 or WP_071044995.1 or WP_071045437.1 | -
3HAD180: 3-hydroxyacyl-[acyl-carrier-protein] dehydratase (n-C18:0) | (R)-3-Hydroxyoctadecanoyl-[acyl-carrier protein] => H2O + Trans-octadec-2-enoyl-[acyl-carrier protein] | cytosol | 4.2.1.61 | - | -
EAR180x: Enoyl-[acyl-carrier-protein] reductase (NADH) (n-C18:0) | H+ + NADH + Trans-octadec-2-enoyl-[acyl-carrier protein] => NAD+ + Octadecanoyl-ACP (n-C18:0ACP) | cytosol | 1.3.1.9 | - | -
AACPS2: Acyl-[acyl-carrier-protein] synthetase  (n-C14:1) | Acyl carrier protein + ATP + Tetradecenoate (n-C14:1) => AMP + Diphosphate + Cis-tetradec-7-enoyl-[acyl-carrier protein] (n-C14:1) | cytosol | 6.2.1.20 | WP_071043979.1 or WP_071045421.1 | -
3OAS161: 3-oxoacyl-[acyl-carrier-protein] synthase (n-C16:1) | H+ + Malonyl-[acyl-carrier protein] + Cis-tetradec-7-enoyl-[acyl-carrier protein] (n-C14:1) => 3-oxo-cis-palm-9-eoyl-[acyl-carrier protein] + Acyl carrier protein + CO2 | cytosol | 2.3.1.41 | WP_071043423.1 or WP_071045390.1 | -
3OAR161: 3-oxoacyl-[acyl-carrier-protein] reductase (n-C16:1) | 3-oxo-cis-palm-9-eoyl-[acyl-carrier protein] + H+ + NADPH => (R)-3-hydroxy-cis-palm-9-eoyl-[acyl-carrier protein] + NADP+ | cytosol | 1.1.1.100 | WP_071044642.1 or WP_071044995.1 or WP_071045437.1 | -
3HAD161: 3-hydroxyacyl-[acyl-carrier-protein] dehydratase (n-C16:1) | (R)-3-hydroxy-cis-palm-9-eoyl-[acyl-carrier protein] => H2O + Trans-3-cis-9-palmitoleoyl-[acyl-carrier protein] | cytosol | 4.2.1.61 | - | -
EAR161x: Enoyl-[acyl-carrier-protein] reductase (NADH) (n-C16:1) | H+ + NADH + Trans-3-cis-9-palmitoleoyl-[acyl-carrier protein] => Cis-hexadec-9-enoyl-[acyl-carrier protein] (n-C16:1) + NAD+ | cytosol | 1.3.1.9 | - | -
3OAS181: 3-oxoacyl-[acyl-carrier-protein] synthase (n-C18:1) | H+ + Cis-hexadec-9-enoyl-[acyl-carrier protein] (n-C16:1) + Malonyl-[acyl-carrier protein] => 3-oxo-cis-vacc-11-enoyl-[acyl-carrier protein] + Acyl carrier protein + CO2 | cytosol | 2.3.1.179 | WP_071043423.1 or WP_071045390.1 | -
3OAR181: 3-oxoacyl-[acyl-carrier-protein] reductase (n-C18:1) | 3-oxo-cis-vacc-11-enoyl-[acyl-carrier protein] + H+ + NADPH => (R)-3-hydroxy-cis-vacc-11-enoyl-[acyl-carrier protein] + NADP+ | cytosol | 1.1.1.100 | WP_071044642.1 or WP_071044995.1 or WP_071045437.1 | -
3HAD181: 3-hydroxyacyl-[acyl-carrier-protein] dehydratase (n-C18:1) | (R)-3-hydroxy-cis-vacc-11-enoyl-[acyl-carrier protein] => H2O + Trans-3-cis-11-vacceoyl-[acyl-carrier protein] | cytosol | 4.2.1.61 | - | -
EAR181x: Enoyl-[acyl-carrier-protein] reductase (NADH) (n-C18:1) | H+ + NADH + Trans-3-cis-11-vacceoyl-[acyl-carrier protein] => NAD+ + Cis-octadec-11-enoyl-[acyl-carrier protein] (n-C18:1) | cytosol | 1.3.1.9 | - | -
AACPS3: Acyl-[acyl-carrier-protein] synthetase  (n-C16:0) | Acyl carrier protein + ATP + Hexadecanoate (n-C16:0) => AMP + Palmitoyl-ACP (n-C16:0ACP) + Diphosphate | cytosol | 6.2.1.20 | WP_071043979.1 or WP_071045421.1 | -
AACPS4: Acyl-[acyl-carrier-protein] synthetase  (n-C16:1) | Acyl carrier protein + ATP + Hexadecenoate (n-C16:1) => AMP + Cis-hexadec-9-enoyl-[acyl-carrier protein] (n-C16:1) + Diphosphate | cytosol | - | WP_071043979.1 or WP_071045421.1 | -
AACPS5: Acyl-[acyl-carrier-protein] synthetase  (n-C18:1) | Acyl carrier protein + ATP + Octadecenoate (n-C18:1) => AMP + Cis-octadec-11-enoyl-[acyl-carrier protein] (n-C18:1) + Diphosphate | cytosol | - | WP_071043979.1 or WP_071045421.1 | -
AACPS6: Acyl-[acyl-carrier-protein] synthetase  (n-C18:0) | Acyl carrier protein + ATP + Octadecanoate (n-C18:0) => AMP + Octadecanoyl-ACP (n-C18:0ACP) + Diphosphate | cytosol | 6.2.1.20 | WP_071043979.1 or WP_071045421.1 | -
AACPS7: Acyl-[acyl-carrier-protein] synthetase  (n-C12:0) | Acyl carrier protein + ATP + Dodecanoate (n-C12:0) => AMP + Dodecanoyl-ACP (n-C12:0ACP) + Diphosphate | cytosol | 6.2.1. | WP_071043979.1 or WP_071045421.1 | -
3OAS140: 3-oxoacyl-[acyl-carrier-protein] synthase (n-C14:0) | Dodecanoyl-ACP (n-C12:0ACP) + H+ + Malonyl-[acyl-carrier protein] => 3-Oxotetradecanoyl-[acyl-carrier protein] + Acyl carrier protein + CO2 | cytosol | 2.3.1.86 | WP_071043423.1 or WP_071045390.1 | -
3OAR140: 3-oxoacyl-[acyl-carrier-protein] reductase (n-C14:0) | 3-Oxotetradecanoyl-[acyl-carrier protein] + H+ + NADPH <=> (R)-3-Hydroxytetradecanoyl-[acyl-carrier protein] + NADP+ | cytosol | 2.3.1.86 | WP_071044642.1 or WP_071044995.1 or WP_071045437.1 | -
AACPS8: Acyl-[acyl-carrier-protein] synthetase  (n-C10:0) | Acyl carrier protein + ATP + Decanoate (n-C10:0) => AMP + Decanoyl-ACP (n-C10:0ACP) + Diphosphate | cytosol | 6.2.1.20 | WP_071043979.1 or WP_071045421.1 | -
3OAS120: 3-oxoacyl-[acyl-carrier-protein] synthase (n-C12:0) | Decanoyl-ACP (n-C10:0ACP) + H+ + Malonyl-[acyl-carrier protein] => 3-Oxododecanoyl-[acyl-carrier protein] + Acyl carrier protein + CO2 | cytosol | 2.3.1.86 | WP_071043423.1 or WP_071045390.1 | -
3OAR120: 3-oxoacyl-[acyl-carrier-protein] reductase (n-C12:0) | 3-Oxododecanoyl-[acyl-carrier protein] + H+ + NADPH <=> (R)-3-Hydroxydodecanoyl-[acyl-carrier protein] + NADP+ | cytosol | 2.3.1.86 | WP_071044642.1 or WP_071044995.1 or WP_071045437.1 | -
AACPS9: Acyl-[acyl-carrier-protein] synthetase  (n-C8:0) | Acyl carrier protein + ATP + Octanoate (n-C8:0) => AMP + Octanoyl-ACP (n-C8:0ACP) + Diphosphate | cytosol | 6.2.1. | WP_071043979.1 or WP_071045421.1 | -
3OAS100: 3-oxoacyl-[acyl-carrier-protein] synthase (n-C10:0) | H+ + Malonyl-[acyl-carrier protein] + Octanoyl-ACP (n-C8:0ACP) => 3-Oxodecanoyl-[acyl-carrier protein] + Acyl carrier protein + CO2 | cytosol | 2.3.1.86 | WP_071043423.1 or WP_071045390.1 | -
3OAR100: 3-oxoacyl-[acyl-carrier-protein] reductase (n-C10:0) | 3-Oxodecanoyl-[acyl-carrier protein] + H+ + NADPH <=> (R)-3-Hydroxydecanoyl-[acyl-carrier protein] + NADP+ | cytosol | 2.3.1.86 | WP_071044642.1 or WP_071044995.1 or WP_071045437.1 | -
3HAD100: 3-hydroxyacyl-[acyl-carrier-protein] dehydratase (n-C10:0) | (R)-3-Hydroxydecanoyl-[acyl-carrier protein] => H2O + Trans-Dec-2-enoyl-[acyl-carrier protein] | cytosol | 4.2.1.59 | - | -
T2DECAI: Trans-2-decenoyl-ACP isomerase | Trans-Dec-2-enoyl-[acyl-carrier protein] <=> Cis-dec-3-enoyl-[acyl-carrier protein] (n-C10:1) | cytosol | - | - | -
3OAS121: 3-oxoacyl-[acyl-carrier-protein] synthase (n-C12:1) | Cis-dec-3-enoyl-[acyl-carrier protein] (n-C10:1) + H+ + Malonyl-[acyl-carrier protein] => 3-oxo-cis-dodec-5-enoyl-[acyl-carrier protein] + Acyl carrier protein + CO2 | cytosol | 2.3.1.41 | WP_071043423.1 or WP_071045390.1 | -
3OAR121: 3-oxoacyl-[acyl-carrier-protein] reductase (n-C12:1) | 3-oxo-cis-dodec-5-enoyl-[acyl-carrier protein] + H+ + NADPH => (R)-3-hydroxy-cis-dodec-5-enoyl-[acyl-carrier protein] + NADP+ | cytosol | 1.1.1.100 | WP_071044642.1 or WP_071044995.1 or WP_071045437.1 | -
3HAD121: 3-hydroxyacyl-[acyl-carrier-protein] dehydratase (n-C12:1) | (R)-3-hydroxy-cis-dodec-5-enoyl-[acyl-carrier protein] => H2O + Trans-3-cis-5-dodecenoyl-[acyl-carrier protein] | cytosol | 4.2.1.61 | - | -
EAR121y: Enoyl-[acyl-carrier-protein] reductase (NADPH) (n-C12:1) | H+ + NADPH + Trans-3-cis-5-dodecenoyl-[acyl-carrier protein] => Cis-dodec-5-enoyl-[acyl-carrier protein] (n-C12:1) + NADP+ | cytosol | 1.3.1.10 | - | -
3OAS141: 3-oxoacyl-[acyl-carrier-protein] synthase (n-C14:1) | Cis-dodec-5-enoyl-[acyl-carrier protein] (n-C12:1) + H+ + Malonyl-[acyl-carrier protein] => 3-oxo-cis-myristol-7-eoyl-[acyl-carrier protein] + Acyl carrier protein + CO2 | cytosol | 2.3.1.41 | WP_071043423.1 or WP_071045390.1 | -
3OAR141: 3-oxoacyl-[acyl-carrier-protein] reductase (n-C14:1) | 3-oxo-cis-myristol-7-eoyl-[acyl-carrier protein] + H+ + NADPH => (R)-3-hydroxy-cis-myristol-7-eoyl-[acyl-carrier protein] + NADP+ | cytosol | 1.1.1.100 | WP_071044642.1 or WP_071044995.1 or WP_071045437.1 | -
3HAD141: 3-hydroxyacyl-[acyl-carrier-protein] dehydratase (n-C14:1) | (R)-3-hydroxy-cis-myristol-7-eoyl-[acyl-carrier protein] => H2O + Trans-3-cis-7-myristoleoyl-[acyl-carrier protein] | cytosol | 4.2.1.61 | - | -
EAR141x: Enoyl-[acyl-carrier-protein] reductase (NADH) (n-C14:1) | H+ + NADH + Trans-3-cis-7-myristoleoyl-[acyl-carrier protein] => NAD+ + Cis-tetradec-7-enoyl-[acyl-carrier protein] (n-C14:1) | cytosol | 1.3.1.9 | - | -
ALAALAr: D-alanine-D-alanine ligase (reversible) | 2 D-Alanine + ATP <=> ADP + D-Alanyl-D-alanine + H+ + Phosphate | cytosol | 6.3.2.4 | WP_071043164.1 | -
UGMDDS: UDP-N-acetylmuramoyl-L-alanyl-D-glutamyl-meso-2,6-diaminopimeloyl-D-alanyl-D-alanine synthetase | D-Alanyl-D-alanine + ATP + UDP-N-acetylmuramoyl-L-alanyl-D-gamma-glutamyl-meso-2,6-diaminopimelate => ADP + H+ + Phosphate + UDP-N-acetylmuramoyl-L-alanyl-D-glutamyl-meso-2,6-diaminopimeloyl-D-alanyl-D-alanine | cytosol | 6.3.2.10 | WP_071043675.1 | -
PAPPT3: Phospho-N-acetylmuramoyl-pentapeptide-transferase (meso-2,6-diaminopimelate) | Undecaprenyl phosphate + UDP-N-acetylmuramoyl-L-alanyl-D-glutamyl-meso-2,6-diaminopimeloyl-D-alanyl-D-alanine => Undecaprenyl-diphospho-N-acetylmuramoyl-L-alanyl-D-glutamyl-meso-2,6-diaminopimeloyl-D-alanyl-D-alanine + UMP | cytosol | 2.7.8.13 | WP_071043674.1 | -
UAGPT3: UDP-N-acetylglucosamine-N-acetylmuramyl-(pentapeptide)pyrophosphoryl-undecaprenol N-acetylglucosamine transferase | UDP-N-acetyl-D-glucosamine + Undecaprenyl-diphospho-N-acetylmuramoyl-L-alanyl-D-glutamyl-meso-2,6-diaminopimeloyl-D-alanyl-D-alanine => H+ + Undecaprenyl-diphospho-N-acetylmuramoyl-(N-acetylglucosamine)-L-ala-D-glu-meso-2,6-diaminopimeloyl-D-ala-D-ala + UDP | cytosol | 2.4.1.227 | WP_071043671.1 | -
FACOAL100t2pp: Fatty-acid-CoA ligase (decanoate transport via vectoral Co-A coupling) | ATP [cytosol] + CoA [cytosol] + Decanoate (n-C10:0) [periplasm] + H+ [periplasm] => AMP [cytosol] + Decanoyl-CoA (n-C10:0CoA) [cytosol] + H+ [cytosol] + Diphosphate [cytosol] | several | - | WP_071043260.1 | -
FACOAE100: Fatty-acid-CoA thioesterase (decanoate) | Decanoyl-CoA (n-C10:0CoA) + H2O => CoA + Decanoate (n-C10:0) + H+ | cytosol | 3.1.2.2 | WP_071043291.1 | -
FACOAL120t2pp: Fatty-acid-CoA ligase (dodecanoate transport via vectoral Co-A coupling) | ATP [cytosol] + CoA [cytosol] + Dodecanoate (n-C12:0) [periplasm] + H+ [periplasm] => AMP [cytosol] + Dodecanoyl-CoA (n-C12:0CoA) [cytosol] + H+ [cytosol] + Diphosphate [cytosol] | several | - | WP_071043260.1 | -
FACOAE120: Fatty-acid-CoA thioesterase (dodecanoate) | Dodecanoyl-CoA (n-C12:0CoA) + H2O => CoA + Dodecanoate (n-C12:0) + H+ | cytosol | 3.1.2.2 | WP_071043291.1 | -
FACOAL140t2pp: Fatty-acid-CoA ligase (tetradecanoate transport via vectoral Co-A coupling) | ATP [cytosol] + CoA [cytosol] + H+ [periplasm] + Tetradecanoate (n-C14:0) [periplasm] => AMP [cytosol] + H+ [cytosol] + Diphosphate [cytosol] + Tetradecanoyl-CoA (n-C14:0CoA) [cytosol] | several | - | WP_071043260.1 | -
FACOAE140: Fatty-acid-CoA thioesterase (tetradecanoate) | H2O + Tetradecanoyl-CoA (n-C14:0CoA) => CoA + H+ + Tetradecanoate (n-C14:0) | cytosol | 3.1.2.2 | WP_071043291.1 or WP_071044803.1 | -
FACOAL141t2pp: Fatty-acid-CoA ligase (tetradecenoate transport via vectoral Co-A coupling) | ATP [cytosol] + CoA [cytosol] + H+ [periplasm] + Tetradecenoate (n-C14:1) [periplasm] => AMP [cytosol] + H+ [cytosol] + Diphosphate [cytosol] + Tetradecenoyl-CoA (n-C14:1CoA) [cytosol] | several | - | WP_071043260.1 | -
FACOAE141: Fatty-acid-CoA thioesterase (tetradecenoate) | H2O + Tetradecenoyl-CoA (n-C14:1CoA) => CoA + H+ + Tetradecenoate (n-C14:1) | cytosol | - | WP_071043291.1 | -
FACOAL160t2pp: Fatty-acid-CoA ligase (hexadecanoate transport via vectoral Co-A coupling) | ATP [cytosol] + CoA [cytosol] + H+ [periplasm] + Hexadecanoate (n-C16:0) [periplasm] => AMP [cytosol] + H+ [cytosol] + Palmitoyl-CoA (n-C16:0CoA) [cytosol] + Diphosphate [cytosol] | several | - | WP_071043260.1 | -
FACOAE160: Fatty-acid-CoA thioesterase (hexadecanoate) | H2O + Palmitoyl-CoA (n-C16:0CoA) => CoA + H+ + Hexadecanoate (n-C16:0) | cytosol | 3.1.2.22 | WP_071043291.1 or WP_071044803.1 | -
FACOAL161t2pp: Fatty-acid-CoA ligase (hexadecenoate transport via vectoral Co-A coupling) | ATP [cytosol] + CoA [cytosol] + H+ [periplasm] + Hexadecenoate (n-C16:1) [periplasm] => AMP [cytosol] + H+ [cytosol] + Hexadecenoyl-CoA (n-C16:1CoA) [cytosol] + Diphosphate [cytosol] | several | - | WP_071043260.1 | -
FACOAE161: Fatty-acid-CoA thioesterase (hexadecenoate) | H2O + Hexadecenoyl-CoA (n-C16:1CoA) => CoA + H+ + Hexadecenoate (n-C16:1) | cytosol | - | WP_071043291.1 or WP_071044803.1 | -
FACOAL180t2pp: Fatty-acid-CoA ligase (octadecanoate transport via vectoral Co-A coupling) | ATP [cytosol] + CoA [cytosol] + H+ [periplasm] + Octadecanoate (n-C18:0) [periplasm] => AMP [cytosol] + H+ [cytosol] + Diphosphate [cytosol] + Stearoyl-CoA (n-C18:0CoA) [cytosol] | several | - | WP_071043260.1 | -
FACOAE180: Fatty-acid-CoA thioesterase (octadecanoate) | H2O + Stearoyl-CoA (n-C18:0CoA) => CoA + H+ + Octadecanoate (n-C18:0) | cytosol | 3.1.2.2 | WP_071043291.1 | -
FACOAL181t2pp: Fatty-acid-CoA ligase (octadecenoate transport via vectoral Co-A coupling) | ATP [cytosol] + CoA [cytosol] + H+ [periplasm] + Octadecenoate (n-C18:1) [periplasm] => AMP [cytosol] + H+ [cytosol] + Octadecenoyl-CoA (n-C18:1CoA) [cytosol] + Diphosphate [cytosol] | several | - | WP_071043260.1 | -
FACOAE181: Fatty-acid-CoA thioesterase (octadecenoate) | H2O + Octadecenoyl-CoA (n-C18:1CoA) => CoA + H+ + Octadecenoate (n-C18:1) | cytosol | - | WP_071043291.1 | -
FACOAL60t2pp: Fatty-acid-CoA ligase (hexanoate transport via vectoral Co-A coupling) | ATP [cytosol] + CoA [cytosol] + H+ [periplasm] + Hexanoate (n-C6:0) [periplasm] => AMP [cytosol] + H+ [cytosol] + Hexanoyl-CoA (n-C6:0CoA) [cytosol] + Diphosphate [cytosol] | several | - | WP_071043260.1 | -
FACOAE60: Fatty-acid-CoA thioesterase (hexanoate) | H2O + Hexanoyl-CoA (n-C6:0CoA) => CoA + H+ + Hexanoate (n-C6:0) | cytosol | - | WP_071043291.1 | -
FACOAL80t2pp: Fatty-acid-CoA ligase (octanoate transport via vectoral Co-A coupling) | ATP [cytosol] + CoA [cytosol] + H+ [periplasm] + Octanoate (n-C8:0) [periplasm] => AMP [cytosol] + H+ [cytosol] + Octanoyl-CoA (n-C8:0CoA) [cytosol] + Diphosphate [cytosol] | several | - | WP_071043260.1 | -
FACOAE80: Fatty-acid-CoA thioesterase (octanoate) | H2O + Octanoyl-CoA (n-C8:0CoA) => CoA + H+ + Octanoate (n-C8:0) | cytosol | - | WP_071043291.1 | -
G1PACT: Glucosamine-1-phosphate N-acetyltransferase | Acetyl-CoA + D-Glucosamine 1-phosphate => N-Acetyl-D-glucosamine 1-phosphate + CoA + H+ | cytosol | 2.3.1.157 | WP_071042837.1 | -
UAGDP: UDP-N-acetylglucosamine diphosphorylase | N-Acetyl-D-glucosamine 1-phosphate + H+ + UTP => Diphosphate + UDP-N-acetyl-D-glucosamine | cytosol | 2.7.7.23 | WP_071042837.1 | -
UAGCVT: UDP-N-acetylglucosamine 1-carboxyvinyltransferase | Phosphoenolpyruvate + UDP-N-acetyl-D-glucosamine => Phosphate + UDP-N-acetyl-3-O-(1-carboxyvinyl)-D-glucosamine | cytosol | 2.5.1.7 | WP_071043162.1 | -
UAPGR: UDP-N-acetylenolpyruvoylglucosamine reductase | H+ + NADPH + UDP-N-acetyl-3-O-(1-carboxyvinyl)-D-glucosamine => NADP+ + UDP-N-acetylmuramate | cytosol | 1.3.1.98 | WP_071043798.1 | -
UAMAS: UDP-N-acetylmuramoyl-L-alanine synthetase | L-Alanine + ATP + UDP-N-acetylmuramate => ADP + H+ + Phosphate + UDP-N-acetylmuramoyl-L-alanine | cytosol | 6.3.2.8 | WP_071043669.1 | -
UAMAGS: UDP-N-acetylmuramoyl-L-alanyl-D-glutamate synthetase | ATP + D-Glutamate + UDP-N-acetylmuramoyl-L-alanine => ADP + H+ + Phosphate + UDP-N-acetylmuramoyl-L-alanyl-D-glutamate | cytosol | 6.3.2.9 | WP_071043673.1 | -
UAAGDS: UDP-N-acetylmuramoyl-L-alanyl-D-glutamyl-meso-2,6-diaminopimelate synthetase | Meso-2,6-Diaminoheptanedioate + ATP + UDP-N-acetylmuramoyl-L-alanyl-D-glutamate => ADP + H+ + Phosphate + UDP-N-acetylmuramoyl-L-alanyl-D-gamma-glutamyl-meso-2,6-diaminopimelate | cytosol | 6.3.2.13 | WP_071045384.1 | -
G1PCTYT: Alpha-D-glucose cytidylyltransferase | CTP + D-Glucose 1-phosphate + H+ <=> Diphosphate + CDP-glucose | cytosol | 2.7.7.33 | - | -
CDPGLC46DH: CDP glucose 4 6 dehydratase | CDP-glucose => H2O + CDP-4-dehydro-6-deoxy-D-glucose | cytosol | 4.2.1.45 | - | -
CDP4D6DGLCRx: CDP 4 dehydro 6 deoxyglucose reductase | H+ + NADH + CDP-4-dehydro-6-deoxy-D-glucose => H2O + NAD+ + CDP-4-dehydro-3-6-dideoxy-D-glucose | cytosol | - | - | -
CDPABEQS: CDP abequose synthase | H+ + NADH + CDP-4-dehydro-3-6-dideoxy-D-glucose => NAD+ + CDP-abequose | cytosol | - | - | -
G1PTT: Glucose-1-phosphate thymidylyltransferase | DTTP + D-Glucose 1-phosphate + H+ => DTDPglucose + Diphosphate | cytosol | 2.7.7.24 | WP_071044770.1 or WP_071044772.1 | -
TDPGDH: DTDPglucose 4,6-dehydratase | DTDPglucose => DTDP-4-dehydro-6-deoxy-D-glucose + H2O | cytosol | 4.2.1.46 | WP_071044173.1 or WP_071044725.1 or WP_071045076.1 or WP_083336505.1 | -
TDPDRE: DTDP-4-dehydrorhamnose 3,5-epimerase | DTDP-4-dehydro-6-deoxy-D-glucose => DTDP-4-dehydro-6-deoxy-L-mannose | cytosol | 5.1.3.13 | - | -
TDPDRR: DTDP-4-dehydrorhamnose reductase | DTDP-4-dehydro-6-deoxy-L-mannose + H+ + NADPH => DTDP-L-rhamnose + NADP+ | cytosol | 1.1.1.133 | WP_071044724.1 | -
GALUi: UTP-glucose-1-phosphate uridylyltransferase (irreversible) | D-Glucose 1-phosphate + H+ + UTP => Diphosphate + UDPglucose | cytosol | 2.7.7.9 | WP_071044517.1 | -
UDPGD: UDPglucose 6-dehydrogenase | H2O + 2 NAD+ + UDPglucose => 3 H+ + 2 NADH + UDP-D-glucuronate | cytosol | 1.1.1.22 | WP_071045608.1 | -
GF6PTA: Glutamine-fructose-6-phosphate transaminase | D-Fructose 6-phosphate + L-Glutamine => D-Glucosamine 6-phosphate + L-Glutamate | cytosol | 2.6.1.16 | WP_071045575.1 | -
PGAMT: Phosphoglucosamine mutase | D-Glucosamine 1-phosphate <=> D-Glucosamine 6-phosphate | cytosol | 5.4.2.10 | WP_071045931.1 | -
GLUR: Glutamate racemase | D-Glutamate <=> L-Glutamate | cytosol | 5.1.1.3 | WP_071042977.1 | -
MAN1PT2: Mannose-1-phosphate guanylyltransferase (GDP) | GDP + H+ + D-Mannose 1-phosphate => GDP-D-mannose + Phosphate | cytosol | 2.7.7.22 | WP_071044689.1 | -
MI1PP: Myo-inositol 1-phosphatase | H2O + 1D-myo-Inositol 1-phosphate => Myo-Inositol + Phosphate | cytosol | 3.1.3.25 | WP_071043387.1 or WP_071043812.1 | -
MPTGex: Murein polymerizing transglycosylase | 2 Undecaprenyl-diphospho-N-acetylmuramoyl-(N-acetylglucosamine)-L-ala-D-glu-meso-2,6-diaminopimeloyl-D-ala-D-ala => 2 H+ + Two linked disacharide pentapeptide murein units (uncrosslinked, middle of chain) + 2 Undecaprenyl diphosphate | extracellular space | - | WP_071044418.1 | -
MCTP1Aex: Murein crosslinking transpeptidase 1A:(A2pm->D-ala) (periplasm) | Two linked disacharide pentapeptide murein units (uncrosslinked, middle of chain) => D-Alanine + Two disacharide linked murein units, pentapeptide crosslinked tetrapeptide (A2pm->D-ala) (middle of chain) | extracellular space | - | WP_071044418.1 | -
MCTP1Bex: Murein crosslinking transpeptidase 1B:(A2pm->A2pm) (periplasm) | Two linked disacharide pentapeptide murein units (uncrosslinked, middle of chain) => D-Alanyl-D-alanine + Two disacharide linked murein units, pentapeptide corsslinked tripeptide (A2pm->A2pm) (middle of chain) | extracellular space | - | WP_071044418.1 | -
MPTG2ex: Murein polymerizing transglycosylase 2 (three linked units) | Two linked disacharide pentapeptide murein units (uncrosslinked, middle of chain) + Undecaprenyl-diphospho-N-acetylmuramoyl-(N-acetylglucosamine)-L-ala-D-glu-meso-2,6-diaminopimeloyl-D-ala-D-ala => H+ + Three linked disacharide pentapeptide murein units (uncrosslinked, middle of chain) + Undecaprenyl diphosphate | extracellular space | - | WP_071044418.1 | -
MCTP2Aex: Murein crosslinking transpeptidase 1A:(A2pm->D-ala) (periplasm) | Three linked disacharide pentapeptide murein units (uncrosslinked, middle of chain) => 2 D-Alanine + Three disacharide linked murein units (pentapeptide crosslinked tetrapeptide (A2pm->D-ala) tetrapeptide corsslinked tetrapeptide (A2pm->D-ala)) (middle of chain) | extracellular space | - | WP_071044418.1 | -
OACT: O-antigen Acetyl-Transferase | Acetyl-CoA + Undecaprenyl diphosphate galactose-rhamnose-mannose-abequose => CoA + Undecaprenyl diphosphate galactose-rhamnose-mannose-abequose-acetyl | cytosol | - | - | -
UDCPDP: Undecaprenyl-diphosphatase | H2O + Undecaprenyl diphosphate => H+ + Phosphate + Undecaprenyl phosphate | cytosol | - | WP_071043545.1 | -

Genes: WP_071044642.1, WP_071044995.1, WP_071045437.1, WP_071043423.1, WP_071045390.1, WP_071043979.1, WP_071045421.1, WP_071043164.1, WP_071043291.1, WP_071044803.1, WP_071043260.1, WP_071042837.1, WP_071044770.1, WP_071044772.1, WP_071044517.1, WP_071045575.1, WP_071042977.1, WP_071044689.1, WP_071044418.1, WP_071043387.1, WP_071043812.1, WP_071043674.1, WP_071045931.1, WP_071044724.1, WP_071044173.1, WP_071044725.1, WP_071045076.1, WP_083336505.1, WP_071045384.1, WP_071043162.1, WP_071043671.1, WP_071043673.1, WP_071043669.1, WP_071043798.1, WP_071043545.1, WP_071045608.1, WP_071043675.1